Organism: Pediococcus argentinicus. Proteins placed by automatic annotation (unreviewed entries).

Member: galactokinase (EC 2.7.1.6). Genes: galK (IV88_GL000154, A0A0R2NM13)
  alpha-D-galactose + ATP = alpha-D-galactose 1-phosphate + ADP + H(+) [RHEA:13553]
Member: UDP-glucose--hexose-1-phosphate uridylyltransferase (EC 2.7.7.12). Genes: galT (IV88_GL000155, A0A0R2NHZ5)
  alpha-D-galactose 1-phosphate + UDP-alpha-D-glucose = alpha-D-glucose 1-phosphate + UDP-alpha-D-galactose [RHEA:13989]
Member: UDP-glucose 4-epimerase (EC 5.1.3.2). Genes: IV88_GL001529 (A0A0R2NJ00)
  UDP-alpha-D-glucose = UDP-alpha-D-galactose [RHEA:22168]

Pathway: galactose metabolism (carbohydrate metabolism) in Pediococcus argentinicus.
